AGORA2 Alistipes onderdonkii ERR2230089: genome-scale metabolic model of Alistipes onderdonkii ERR2230089 (version 2.01)
AGORA2 reconstructs the metabolism of human-associated microbes: drafts from KBase/ModelSEED refined with the DEMETER pipeline (Heinken et al. 2023, PMID 36658342).

The model has 1017 reactions, 987 metabolites and 495 genes. Metabolites by compartment: cytosol 807, extracellular space 90, periplasm 90.

Subsystems (reactions, genes):
- Transport, periplasmatic: 184, 0
- Glycerophospholipid metabolism: 101, 21
- Exchange/demand reaction: 96, 99
- Fatty acid synthesis: 92, 12
- Nucleotide interconversion: 41, 21
- Cell wall biosynthesis: 40, 18
- Lipopolysaccharide biosynthesis: 30, 12
- Pyrimidine synthesis: 23, 16
- Glycolysis/gluconeogenesis: 22, 24
- Valine, leucine, and isoleucine metabolism: 20, 11
- Folate metabolism: 19, 12
- Peptide metabolism: 18, 3
- Methionine and cysteine metabolism: 15, 10
- Citric acid cycle: 15, 12
- Glycine, serine, alanine, and threonine metabolism: 15, 18
- NAD metabolism: 14, 10
- Pyruvate metabolism: 13, 13
- Ubiquinone and other terpenoid-quinone biosynthesis: 13, 0
- Histidine metabolism: 13, 13
- Terpenoid backbone biosynthesis: 13, 7
- Pentose phosphate pathway: 13, 17
- Arginine and proline metabolism: 12, 12
- Purine synthesis: 12, 11
- Phenylalanine metabolism: 11, 10
- Fructose and mannose metabolism: 11, 15
- Aminosugar metabolism: 10, 16
- CoA synthesis: 10, 7
- Starch and sucrose metabolism: 10, 13
- Vitamin B2 metabolism: 10, 10
- Purine catabolism: 8, 6
- Alanine and aspartate metabolism: 8, 9
- Pyrimidine catabolism: 8, 4
- Vitamin B6 metabolism: 7, 7
- Reactions with no subsystem: 7, 0
- Vitamin B12 metabolism: 6, 0
- Glutamate metabolism: 6, 10
- Propanoate metabolism: 5, 9
- Plant polysaccharide degradation: 5, 3
- Lysine metabolism: 5, 4
- Galactose metabolism: 5, 9
- Urea cycle: 4, 3
- Cholesterol metabolism: 4, 2
- Inositol phosphate metabolism: 4, 3
- Fatty acid oxidation: 3, 5
- Nucleotide salvage pathway: 3, 2
- Tyrosine metabolism: 3, 5
- ROS detoxification: 3, 5
- Pentose and glucuronate interconversions: 2, 2
- Glutathione metabolism: 2, 3
- Butanoate metabolism: 2, 2
- Nucleotide sugar metabolism: 2, 7
- Glyoxylate and dicarboxylate metabolism: 2, 2
- Oxidative phosphorylation: 2, 0
- Thiamine metabolism: 2, 2
- Aminobenzoate degradation: 1, 2
- Beta-alanine metabolism: 1, 1
- Benzoate degradation: 1, 2
- Methane metabolism: 1, 3
- tRNA Charging: 1, 1
- Tetrahydrobiopterin metabolism: 1, 1
- Miscellaneous: 1, 0
- Drug metabolism: 1, 0
- Squalene and cholesterol synthesis: 1, 1
- Unassigned: 1, 2
- Others: 1, 1
- Sulfur metabolism: 1, 1
- Tryptophan metabolism: 1, 0